Organism: Mus musculus (translated from human by orthology)
Evidence: text mining, prediction, high-throughput screens or automatic expansion of pathway diagrams; not curated as such by hand

Text-mined or predicted regulation:
1. Ctcf (Transcriptional repressor CTCF) induces transcription of [this gene product] [ENCODE-distal, ExTRI, PAZAR, DoRothEA confidence D; PMID 18347100]
2. Nfat5 (Nuclear factor of activated T-cells 5) induces transcription of [this gene product] [ExTRI; PMID 19138132]
3. Sp1 induces transcription of [this gene product] [ENCODE-distal, ExTRI; PMID 19750005]
4. Transcription factors without a cited paper, each regulates transcription of [this gene product]: Batf, Bcl11a, Chd2, Ebf1, Ep300, Mef2a, Nfkb1, Pax5, Rad21, Smc3, Srf, Usf2, Yy1, Zeb1 [ENCODE-distal]; Foxa1 [PAZAR, DoRothEA confidence D]; Spi1 [ARACNe-GTEx, ENCODE-distal, PAZAR, DoRothEA confidence D]; Tbp [ENCODE-distal, ENCODE-proximal]

Target: H2-Aa
Identifier: P14434
Protein name: H-2 class II histocompatibility antigen, A-B alpha chain